S-adenosyl-L-methionine biosynthesis in Psychrosphaera haliotis

Class: Amino-acid biosynthesis. Proteins placed by automatic annotation (unreviewed entries).

Sub-pathway: S-adenosyl-L-methionine from L-methionine
Step 1 of 1: methionine adenosyltransferase (EC 2.5.1.6). Genes: metK (GNP35_01665, A0A6N8F8Y5)
  L-methionine + ATP + H2O = S-adenosyl-L-methionine + phosphate + diphosphate [RHEA:21080]
